Terpenoid backbone biosynthesis - Staphylococcus kloosii
KEGG pathway skl00900
Organism: Staphylococcus kloosii (Prokaryotes > Bacteria > Bacilli > Staphylococcus)
Projected from a reference pathway through KEGG orthologs, so not all of it need apply to this organism.
Class: Metabolism > Metabolism of terpenoids and polyketides

C10-C20 isoprenoid biosynthesis, bacteria (module M00364, complete in this genome)
(1) Dimethylallyl diphosphate + Isopentenyl diphosphate => Geranyl diphosphate. Dimethylallyl diphosphate + Isopentenyl diphosphate <=> Diphosphate + Geranyl diphosphate (R01658, EC 2.5.1.1). Catalysed by geranylgeranyl diphosphate synthase, type II: C7J89_08270.
(2) Geranyl diphosphate + Isopentenyl diphosphate => trans,trans-Farnesyl diphosphate. Geranyl diphosphate + Isopentenyl diphosphate <=> Diphosphate + trans,trans-Farnesyl diphosphate (R02003, EC 2.5.1.10). Catalysed by geranylgeranyl diphosphate synthase, type II: C7J89_08270.
(3) trans,trans-Farnesyl diphosphate + Isopentenyl diphosphate => Geranylgeranyl diphosphate. trans,trans-Farnesyl diphosphate + Isopentenyl diphosphate <=> Diphosphate + Geranylgeranyl diphosphate (R02061, EC 2.5.1.29). Catalysed by geranylgeranyl diphosphate synthase, type II: C7J89_08270.

C5 isoprenoid biosynthesis, mevalonate pathway (module M00095, partly present)
(1) Acetyl-CoA <=> Acetoacetyl-CoA. 2 Acetyl-CoA <=> CoA + Acetoacetyl-CoA (R00238, EC 2.3.1.9). Catalysed by acetyl-CoA C-acetyltransferase: C7J89_03500, C7J89_12590.
(2) Acetoacetyl-CoA + Acetyl-CoA => (S)-3-Hydroxy-3-methylglutaryl-CoA. (S)-3-Hydroxy-3-methylglutaryl-CoA + CoA <=> Acetyl-CoA + H2O + Acetoacetyl-CoA (R01978, EC 2.3.3.10). Catalysed by hydroxymethylglutaryl-CoA synthase: C7J89_03495.
(3) (S)-3-Hydroxy-3-methylglutaryl-CoA => (R)-Mevalonate. Reaction R02082. No gene is listed for this step.
(4) (R)-Mevalonate => (R)-5-Phosphomevalonate. ATP + (R)-Mevalonate <=> ADP + (R)-5-Phosphomevalonate (R02245, EC 2.7.1.36). Catalysed by mevalonate kinase: mvk (C7J89_12495).
(5) (R)-5-Phosphomevalonate => (R)-5-Diphosphomevalonate. ATP + (R)-5-Phosphomevalonate <=> ADP + (R)-5-Diphosphomevalonate (R03245, EC 2.7.4.2). Catalysed by phosphomevalonate kinase: C7J89_12485.
(6) (R)-5-Diphosphomevalonate => Isopentenyl diphosphate. ATP + (R)-5-Diphosphomevalonate <=> ADP + Orthophosphate + Isopentenyl diphosphate + CO2 (R01121, EC 4.1.1.33). Catalysed by diphosphomevalonate decarboxylase: mvaD (C7J89_12490).
(7) Isopentenyl diphosphate <=> Dimethylallyl diphosphate (R01123, EC 5.3.3.2). Catalysed by isopentenyl-diphosphate Delta-isomerase: C7J89_04360.

Further reactions
  (S)-3-Hydroxy-3-methylglutaryl-CoA <=> (R)-Mevalonate. (R)-Mevalonate + CoA + 2 NAD+ <=> (S)-3-Hydroxy-3-methylglutaryl-CoA + 2 NADH + 2 H+ (R02081, EC 1.1.1.88). Catalysed by hydroxymethylglutaryl-CoA reductase: C7J89_03505.
  4-(Cytidine 5'-diphospho)-2-C-methyl-D-erythritol => 2-Phospho-4-(cytidine 5'-diphospho)-2-C-methyl-D-erythritol. 4-(Cytidine 5'-diphospho)-2-C-methyl-D-erythritol + ATP <=> 2-Phospho-4-(cytidine 5'-diphospho)-2-C-methyl-D-erythritol + ADP (R05634, EC 2.7.1.148). Catalysed by 4-diphosphocytidyl-2-C-methyl-D-erythritol kinase: C7J89_00180.
  trans,trans-Farnesyl diphosphate => di-trans,poly-cis-Undecaprenyl diphosphate. trans,trans-Farnesyl diphosphate + 8 Isopentenyl diphosphate <=> di-trans,poly-cis-Undecaprenyl diphosphate + 8 Diphosphate (R06447, EC 2.5.1.31). Catalysed by undecaprenyl diphosphate synthase: C7J89_09500.
  trans,trans-Farnesyl diphosphate => all-trans-Heptaprenyl diphosphate. trans,trans-Farnesyl diphosphate + 4 Isopentenyl diphosphate <=> all-trans-Heptaprenyl diphosphate + 4 Diphosphate (R09247, EC 2.5.1.30). Catalysed by heptaprenyl diphosphate synthase component 1: C7J89_08470; heptaprenyl diphosphate synthase component 2: C7J89_08480.

Modules complete in this genome
  C10-C20 isoprenoid biosynthesis, bacteria (M00364)
